Organism: Pan troglodytes

Ligands in cell-cell communication lists:
CD24: listed by ConnectomeDB2025; inferred from the human pair; PMID 20351695, 9129046, 9048906
CD34: listed by ConnectomeDB2025; inferred from the human pair; PMID 29296932
PODXL2: listed by ConnectomeDB2025; inferred from the human pair; PMID 18606703
SELPLG: listed by ConnectomeDB2025; inferred from the human pair; PMID 10713099, 22996336, 9128259
SERPING1: listed by ConnectomeDB2025; inferred from the human pair; PMID 14568956
VCAN: listed by ConnectomeDB2025; inferred from the human pair; PMID 10950950
VWF: listed by ConnectomeDB2025; inferred from the human pair; PMID 16418330

Receptor: SELP